Pathway: Vibrio cholerae infection - Eumetopias jubatus (Steller sea lion)
KEGG pathway eju05110
Organism: Eumetopias jubatus (Steller sea lion) (Eukaryotes > Animals > Mammals > Carnivora)
Projected from a reference pathway through KEGG orthologs, so not all of it need apply to this organism.
Class: Human Diseases > Infectious disease: bacterial

Interactions and regulation (reference wiring, genes placed by orthology)
ATP6V1A group (ATP6V1A, ATP6V1B2, ATP6V1B1, ATP6V1C2, ATP6V1C1, ATP6V1D, ATP6V1E2, ATP6V1E1, ATP6V1F, ATP6V1G1, ATP6V1G3, ATP6V1G2, ATP6V0E1, ATP6V0E2, ATP6V0A2, ATP6V0A1, ATP6V0A4, TCIRG1, ATP6V0D1, ATP6V0D2, ATP6V1H, ATP6AP1, ATP6V0C, ATP6V0B, 114216207 [ATPeV1E], 114223638 [ATPeV1E], 114226472 [ATPeV1E], 114209136 [ATPeV1G], 114224059 [ATPeV1G], 114225284 [ATPeV1G], 114203280 [ATPeV0E], 114203282 [ATPeV0E], 114208485 [ATPeV0C]) activates H+ by phosphorylation.
ERO1A activates PDIA4.
GNAS/114197962 [GNAS] activates ADCY3/ADCY9.
KCNQ1 activates Potassium cation by phosphorylation.
KCNQ1 activates PRKACA/PRKACB, SLC12A2 and ADCY3/ADCY9 by phosphorylation via 3',5'-Cyclic AMP.
PRKACA/PRKACB activates ADCY3/ADCY9 by phosphorylation via 3',5'-Cyclic AMP.
PRKACA/PRKACB activates CFTR by phosphorylation.
CFTR activates Cl- by phosphorylation.
SLC12A2 activates Potassium cation, Sodium cation and Cl- by phosphorylation.
SLC12A2 activates PRKACA/PRKACB and ADCY3/ADCY9 by phosphorylation via 3',5'-Cyclic AMP.
PRKCA activates PLCG1/PLCG2 by phosphorylation via Diacylglycerol.
PRKCA activates ACTB/ACTG1 by phosphorylation.

Genes
PLCG1 (114223136): 1-phosphatidylinositol 4,5-bisphosphate phosphodiesterase gamma-1 isoform X1 [K01116; EC 3.1.4.11]
ATP6V1H (114220883): V-type proton ATPase subunit H isoform X1 [K02144]
ATP6V1A (114214765): V-type proton ATPase catalytic subunit A [K02145; EC 7.1.2.2]
ATP6V0D1 (114199499): V-type proton ATPase subunit d 1 [K02146]
ATP6V0D2 (114216467): V-type proton ATPase subunit d 2 [K02146]
ATP6V1B2 (114200795): V-type proton ATPase subunit B, brain isoform [K02147]
ATP6V1B1 (114218956): V-type proton ATPase subunit B, kidney isoform [K02147]
ATP6V1C2 (114205867): V-type proton ATPase subunit C 2 isoform X1 [K02148]
ATP6V1C1 (114215007): V-type proton ATPase subunit C 1 [K02148]
ATP6V1D (114221439): V-type proton ATPase subunit D [K02149]
ATP6V1E2 (114209667): V-type proton ATPase subunit E 2 [K02150]
114216207: V-type H+-transporting ATPase subunit E [K02150]
ATP6V1E1 (114222483): V-type proton ATPase subunit E 1 [K02150]
114223638: V-type H+-transporting ATPase subunit E [K02150]
114226472: V-type H+-transporting ATPase subunit E [K02150]
ATP6V1F (114210618): V-type proton ATPase subunit F [K02151]
114209136: V-type H+-transporting ATPase subunit G [K02152]
ATP6V1G1 (114212779): V-type proton ATPase subunit G 1 isoform X1 [K02152]
ATP6V1G3 (114221886): V-type proton ATPase subunit G 3 isoform X1 [K02152]
ATP6V1G2 (114222244): LOW QUALITY PROTEIN: V-type proton ATPase subunit G 2 [K02152]
114224059: V-type H+-transporting ATPase subunit G [K02152]
114225284: V-type H+-transporting ATPase subunit G [K02152]
114203280: V-type H+-transporting ATPase subunit e [K02153]
114203282: V-type H+-transporting ATPase subunit e [K02153]
ATP6V0E1 (114208646): V-type proton ATPase subunit e 1 [K02153]
ATP6V0E2 (114211692): V-type proton ATPase subunit e 2 [K02153]
ATP6V0A2 (114200378): V-type proton ATPase 116 kDa subunit a [K02154]
ATP6V0A1 (114201352): V-type proton ATPase 116 kDa subunit a isoform X1 [K02154]
ATP6V0A4 (114211706): V-type proton ATPase 116 kDa subunit a [K02154]
TCIRG1 (114220227): V-type proton ATPase 116 kDa subunit a isoform X1 [K02154]
114208485: V-type H+-transporting ATPase 16kDa proteolipid subunit [K02155]
ATP6V0C (114215563): V-type proton ATPase 16 kDa proteolipid subunit [K02155]
PRKCA (114196710): protein kinase C alpha type [K02677; EC 2.7.11.13]
ATP6V0B (114224275): V-type proton ATPase 21 kDa proteolipid subunit isoform X1 [K03661]
ATP6AP1 (114201596): V-type proton ATPase subunit S1 [K03662]
PRKACA (114197723): cAMP-dependent protein kinase catalytic subunit alpha isoform X1 [K04345; EC 2.7.11.11]
PRKACB (114208397): cAMP-dependent protein kinase catalytic subunit beta isoform X1 [K04345; EC 2.7.11.11]
GNAS (114197913): guanine nucleotide-binding protein G(s) subunit alpha isoforms XLas isoform X1 [K04632]
114197962: neuroendocrine secretory protein 55 [K04632]
KCNQ1 (114220258): potassium voltage-gated channel KQT-like subfamily member 1 [K04926]
CFTR (114210604): cystic fibrosis transmembrane conductance regulator [K05031; EC 5.6.1.6]
ACTB (114197483): actin, cytoplasmic 1 [K05692]
ACTG1 (114216053): actin, cytoplasmic 2 [K05692]
TJP1 (114223839): tight junction protein 1 [K05701]
PLCG2 (114202334): 1-phosphatidylinositol 4,5-bisphosphate phosphodiesterase gamma-2 isoform X1 [K05859; EC 3.1.4.11]
TJP2 (114219763): tight junction protein 2 [K06098]
SEC61G (114213708): protein transport protein Sec61 subunit gamma [K07342]
ARL17A (114196759): ADP-ribosylation factor-like 17-like [K07937]
ADCY3 (114205853): adenylate cyclase type 3 [K08043; EC 4.6.1.1]
ADCY9 (114219898): adenylate cyclase type 9 isoform X1 [K08049; EC 4.6.1.1]
SEC61B (114213581): protein transport protein Sec61 subunit beta [K09481]
PDIA4 (114211694): protein disulfide-isomerase A4 [K09582; EC 5.3.4.1]
KDELR1 (114197140): ER lumen protein-retaining receptor 1 [K10949]
KDELR2 (114197464): ER lumen protein-retaining receptor 2 isoform X1 [K10949]
114209033: ER lumen protein-retaining receptor 3-like [K10949]
KDELR3 (114218460): ER lumen protein-retaining receptor 3 [K10949]
ERO1A (114214080): ERO1-like protein alpha [K10950; EC 1.8.4.-]
SLC12A2 (114209433): solute carrier family 12 member 2 [K10951]
SEC61A1 (114207678): protein transport protein Sec61 subunit alpha [K10956]
SEC61A2 (114217747): protein transport protein Sec61 subunit alpha isoform X1 [K10956]
